7-cyano-7-deazaguanine biosynthesis in Klebsiella pneumoniae subsp. ozaenae

Class: Purine metabolism. Proteins placed by automatic annotation (unreviewed entries).

Member: 6-carboxytetrahydropterin synthase (EC 4.1.2.50). Genes: queD (NCTC5050_00846, A0A377Z5D8)
  7,8-dihydroneopterin 3'-triphosphate + H2O = 6-carboxy-5,6,7,8-tetrahydropterin + triphosphate + acetaldehyde + 2 H(+) [RHEA:27966]
Member: 7-cyano-7-deazaguanine synthase (EC 6.3.4.20). Genes: queC (NCTC5050_06137, A0A378BWT8)
  7-carboxy-7-carbaguanine + NH4(+) + 2 ATP = 7-cyano-7-carbaguanine + 2 AMP + 2 diphosphate + 2 H(+) [RHEA:27982]
